Fatty acid beta-oxidation in Clohesyomyces aquaticus

Class: Lipid metabolism. Proteins placed by automatic annotation (unreviewed entries).

Member: enoyl-CoA hydratase 2 (EC 4.2.1.119); (3R)-hydroxyacyl-CoA dehydrogenase (EC 1.1.1.n12). Genes: BCR34DRAFT_494427 (A0A1Y1YRK3)
  a (3R)-3-hydroxyacyl-CoA = a (2E)-enoyl-CoA + H2O [RHEA:26526]
  a (3R)-3-hydroxyacyl-CoA + NAD(+) = a 3-oxoacyl-CoA + NADH + H(+) [RHEA:32711]
Other members. Genes: BCR34DRAFT_570483 (A0A1Y1ZCF8)
